Clusters of the STRING functional association network
Organism: Callithrix jacchus

Dephosphorylation of RNA polymerase II C-terminal domain: RPRD1A, RPRD2, RPAP2, RPRD1B, FNDC10
Histone locus body: ICE2, ZNF346, ICE1, ENSCJAP00000077559, ZC3H8
GTPase GIMA/IAN/Toc, and FAR-17a/AIG1-like protein: DNAJC14, ZNF775, LOC100405020, F6PHH9_CALJA, GIMAP6, F6W0Z8_CALJA, GIMAP8, ZNF385C, AIG1, GIMAP4
GTPase GIMA/IAN/Toc: LOC100405020, F6PHH9_CALJA, GIMAP6, AIG1, GIMAP4
Mixed, incl. RNA binding Region, and DDT domain: RCOR3, ZNF771, HMGB3, SCML2, DLEU7, WDSUB1, BAZ2B, LOC100409835, ZNF423, ZMAT1
Mixed, incl. RNA binding Region, and HMG box A DNA-binding domain, conserved site: HMGB3, SCML2, DLEU7, LOC100409835, ZMAT1
Mixed, incl. WAP-type (Whey Acidic Protein) four-disulfide core, and Stathmin, conserved site: ZNF461, STMN3, ZNF790, TOX2, ZNF614, ENSCJAP00000073464, ZNF613
Mixed, incl. SAGA-type complex, and Sperm protein associated with nucleus, mapped to X chromosome: FAXC, USP27X, ATXN7L2, COL19A1, USP49, TSPYL4, F7IHL0_CALJA, ODF3L1, KAT14, CLMN, ZZZ3, MBIP, F7I569_CALJA, ATXN7L3, SUPT3H, MREG, KRT23, TADA2A, TADA1, TRRAP, TADA3, DSTYK, SUPT20H, AFAP1L2, F7EUL8_CALJA, ATXN7, YEATS2, USP51, CISD3, SPINT3, ATXN7L3B, ATXN7L1, F7I196_CALJA, ENSCJAP00000054599, TAF6L, TAF5L, ENY2-3, SAMD11, LOC100392485, DNAJC30, USP22, ENY2-4, SUPT7L, TADA2B, SPEM3, ENSCJAP00000068123, ENSCJAP00000068469, SGF29, LOC118150666, VWA1, ENSCJAP00000071216, ENSCJAP00000071386, LOC118150637, ENSCJAP00000072260, ENSCJAP00000072889, PIK3IP1, LOC100393289, ENSCJAP00000077600, ENSCJAP00000077932
Mixed, incl. SAGA-type complex, and Sperm protein associated with nucleus, mapped to X chromosome: FAXC, USP27X, ATXN7L2, COL19A1, USP49, TSPYL4, F7IHL0_CALJA, ODF3L1, KAT14, ZZZ3, MBIP, F7I569_CALJA, ATXN7L3, SUPT3H, TADA2A, TADA1, TRRAP, TADA3, DSTYK, SUPT20H, ATXN7, YEATS2, USP51, CISD3, SPINT3, ATXN7L3B, ATXN7L1, ENSCJAP00000054599, TAF6L, TAF5L, ENY2-3, SAMD11, LOC100392485, DNAJC30, USP22, ENY2-4, SUPT7L, TADA2B, SPEM3, ENSCJAP00000068123, ENSCJAP00000068469, SGF29, LOC118150666, VWA1, ENSCJAP00000071216, ENSCJAP00000071386, LOC118150637, ENSCJAP00000072260, ENSCJAP00000072889, PIK3IP1, LOC100393289, ENSCJAP00000077600, ENSCJAP00000077932
SAGA-type complex, and Sperm protein associated with nucleus, mapped to X chromosome: FAXC, USP27X, ATXN7L2, COL19A1, USP49, F7IHL0_CALJA, KAT14, ZZZ3, MBIP, F7I569_CALJA, ATXN7L3, SUPT3H, TADA2A, TADA1, TRRAP, TADA3, DSTYK, SUPT20H, ATXN7, YEATS2, USP51, SPINT3, ATXN7L1, ENSCJAP00000054599, TAF6L, TAF5L, ENY2-3, SAMD11, USP22, ENY2-4, SUPT7L, TADA2B, SPEM3, ENSCJAP00000068123, ENSCJAP00000068469, SGF29, LOC118150666, VWA1, ENSCJAP00000071216, LOC118150637, ENSCJAP00000072260, ENSCJAP00000072889, LOC100393289, ENSCJAP00000077600, ENSCJAP00000077932
SAGA-type complex, and Sperm protein associated with nucleus, mapped to X chromosome: FAXC, USP27X, ATXN7L2, USP49, F7IHL0_CALJA, KAT14, ZZZ3, MBIP, F7I569_CALJA, ATXN7L3, SUPT3H, TADA2A, TADA1, TRRAP, TADA3, DSTYK, SUPT20H, ATXN7, YEATS2, USP51, SPINT3, ATXN7L1, ENSCJAP00000054599, TAF6L, TAF5L, ENY2-3, USP22, ENY2-4, SUPT7L, TADA2B, ENSCJAP00000068123, ENSCJAP00000068469, SGF29, ENSCJAP00000071216, LOC118150637, ENSCJAP00000072260, ENSCJAP00000072889, LOC100393289, ENSCJAP00000077932
SAGA-type complex, and Zn-finger in ubiquitin-hydrolases and other protein: FAXC, USP27X, ATXN7L2, USP49, F7IHL0_CALJA, KAT14, ZZZ3, MBIP, F7I569_CALJA, ATXN7L3, SUPT3H, TADA2A, TADA1, TRRAP, TADA3, DSTYK, SUPT20H, ATXN7, YEATS2, USP51, SPINT3, ATXN7L1, TAF6L, TAF5L, ENY2-3, USP22, ENY2-4, SUPT7L, TADA2B, ENSCJAP00000068123, ENSCJAP00000068469, SGF29, LOC118150637
SAGA-type complex, and SCA7, zinc-binding domain: USP27X, ATXN7L2, F7IHL0_CALJA, KAT14, ZZZ3, MBIP, F7I569_CALJA, ATXN7L3, SUPT3H, TADA2A, TADA1, TRRAP, TADA3, SUPT20H, ATXN7, YEATS2, USP51, ATXN7L1, TAF6L, TAF5L, ENY2-3, USP22, ENY2-4, SUPT7L, TADA2B, ENSCJAP00000068123, ENSCJAP00000068469, SGF29
SAGA complex, and SCA7, zinc-binding domain: USP27X, ATXN7L2, F7IHL0_CALJA, ATXN7L3, SUPT3H, TADA2A, TADA1, TRRAP, TADA3, SUPT20H, ATXN7, USP51, ATXN7L1, TAF6L, TAF5L, ENY2-3, USP22, ENY2-4, SUPT7L, TADA2B, ENSCJAP00000068123, ENSCJAP00000068469, SGF29
SAGA complex, and SCA7, zinc-binding domain: USP27X, ATXN7L2, F7IHL0_CALJA, ATXN7L3, SUPT3H, TADA2A, TADA1, TRRAP, TADA3, SUPT20H, ATXN7L1, TAF6L, TAF5L, USP22, SUPT7L, TADA2B, ENSCJAP00000068123, SGF29
SAGA complex: SUPT3H, TADA2A, TADA1, TRRAP, TADA3, SUPT20H, TAF6L, TAF5L, SUPT7L, TADA2B, ENSCJAP00000068123, SGF29
SAGA complex: SUPT3H, TADA2A, TADA1, TRRAP, TADA3
Regulation of somatic stem cell population maintenance, and SGF29 tudor-like domain: TAF6L, TAF5L, SUPT7L, TADA2B, SGF29
Mixed, incl. Ataxin-7-like protein 3B, and CDGSH-type zinc finger. Function unknown.: ODF3L1, CISD3, LOC100392485, DNAJC30, ENSCJAP00000071386, PIK3IP1
Mixed, incl. NocA-like zinc-finger protein 1, and Radial glia-guided pyramidal neuron migration: ZMIZ1, USP44, ZNF703, SGSM3, CCDC170
Mixed, incl. PUA-like superfamily, and Menorin: WDR76, GPRIN1, ARMC1, BTG4, UHRF2, UBE4A, SHCBP1, THYN1, PABPC5, GTSF1, ZNF449, FAM151B, PMEPA1, LONRF1
Mixed, incl. PUA-like superfamily, and TMEPAI family: WDR76, GPRIN1, UHRF2, SHCBP1, THYN1, PMEPA1, LONRF1
Mixed, incl. Menorin, and Ubiquitin conjugation factor E4: ARMC1, BTG4, UBE4A, PABPC5, GTSF1, ZNF449, FAM151B
Mixed, incl. DDE transposase retroviral integrase sub-family, and PNMA: TACC3, MFSD2A, MYBL1, LIN54, TESK1, LIN37, LIN9, H9KX13_CALJA, H9KX14_CALJA, PLEKHG2, TESMIN, PNMA5, SAMD15, SBK2, MYBL2, FOXM1, PNMA3, RTL6, TEDDM1, RTL9, FAM127A, LOC100403549, ERVFRD-1, ZCCHC12, LIN52, ENSCJAP00000064700, RBBP4, ENSCJAP00000066152, ENSCJAP00000068738, ENSCJAP00000069713, ENSCJAP00000069971, ENSCJAP00000069976, ARHGAP33, ENSCJAP00000071009, ENSCJAP00000071167, ENSCJAP00000072267, ENSCJAP00000072396, ENSCJAP00000072572, ERVMER34-1, ERVV-2-2, ZCCHC18, ENSCJAP00000074078, ENSCJAP00000074178, ENSCJAP00000074786, C14orf178, PNMA6A, ENSCJAP00000075462, ENSCJAP00000075811, ENSCJAP00000075857, ENSCJAP00000075894, ENSCJAP00000076454, ENSCJAP00000077396, ENSCJAP00000077856, ENSCJAP00000078048, ENSCJAP00000078223, ENSCJAP00000078271, ENSCJAP00000078432
Mixed, incl. DDE transposase retroviral integrase sub-family, and PNMA: TACC3, MYBL1, LIN54, LIN37, LIN9, H9KX13_CALJA, H9KX14_CALJA, PLEKHG2, TESMIN, PNMA5, MYBL2, FOXM1, PNMA3, RTL6, RTL9, FAM127A, LOC100403549, ZCCHC12, LIN52, ENSCJAP00000064700, RBBP4, ENSCJAP00000066152, ENSCJAP00000069713, ENSCJAP00000069971, ENSCJAP00000069976, ARHGAP33, ENSCJAP00000071009, ENSCJAP00000071167, ENSCJAP00000072267, ENSCJAP00000072396, ENSCJAP00000072572, ERVMER34-1, ERVV-2-2, ZCCHC18, ENSCJAP00000074178, ENSCJAP00000074786, PNMA6A, ENSCJAP00000075462, ENSCJAP00000075811, ENSCJAP00000075857, ENSCJAP00000075894, ENSCJAP00000076454, ENSCJAP00000077396, ENSCJAP00000077856, ENSCJAP00000078048, ENSCJAP00000078223, ENSCJAP00000078271, ENSCJAP00000078432
Mixed, incl. DDE transposase retroviral integrase sub-family, and Polo-like kinase mediated events: MYBL1, LIN54, LIN37, LIN9, TESMIN, MYBL2, FOXM1, RTL6, RTL9, FAM127A, LOC100403549, LIN52, ENSCJAP00000064700, RBBP4, ENSCJAP00000066152, ENSCJAP00000069713, ENSCJAP00000069971, ENSCJAP00000069976, ENSCJAP00000071009, ENSCJAP00000071167, ENSCJAP00000072267, ENSCJAP00000072396, ENSCJAP00000072572, ERVMER34-1, ERVV-2-2, ENSCJAP00000074178, ENSCJAP00000074786, ENSCJAP00000075462, ENSCJAP00000075811, ENSCJAP00000075857, ENSCJAP00000075894, ENSCJAP00000076454, ENSCJAP00000077396, ENSCJAP00000077856, ENSCJAP00000078048, ENSCJAP00000078223, ENSCJAP00000078271, ENSCJAP00000078432
Mixed, incl. DDE transposase retroviral integrase sub-family, and Polo-like kinase mediated events: MYBL1, LIN54, LIN37, LIN9, TESMIN, MYBL2, FOXM1, RTL6, RTL9, FAM127A, LOC100403549, LIN52, ENSCJAP00000064700, RBBP4, ENSCJAP00000066152, ENSCJAP00000069713, ENSCJAP00000071167, ENSCJAP00000072267, ENSCJAP00000072396, ENSCJAP00000072572, ERVMER34-1, ERVV-2-2, ENSCJAP00000074178, ENSCJAP00000075462, ENSCJAP00000075811, ENSCJAP00000075857, ENSCJAP00000076454, ENSCJAP00000077396, ENSCJAP00000077856, ENSCJAP00000078048, ENSCJAP00000078223, ENSCJAP00000078271, ENSCJAP00000078432
Mixed, incl. DDE transposase retroviral integrase sub-family, and Polo-like kinase mediated events: MYBL1, LIN54, LIN37, LIN9, TESMIN, MYBL2, FOXM1, RTL6, RTL9, FAM127A, LOC100403549, LIN52, ENSCJAP00000064700, RBBP4, ENSCJAP00000066152, ENSCJAP00000069713, ENSCJAP00000072267, ENSCJAP00000072396, ENSCJAP00000072572, ERVMER34-1, ERVV-2-2, ENSCJAP00000075462, ENSCJAP00000075811, ENSCJAP00000075857, ENSCJAP00000078048, ENSCJAP00000078223, ENSCJAP00000078271, ENSCJAP00000078432
Mixed, incl. RNase H, and Polo-like kinase mediated events: MYBL1, LIN54, LIN37, LIN9, TESMIN, MYBL2, FOXM1, RTL6, RTL9, FAM127A, LOC100403549, LIN52, ENSCJAP00000064700, RBBP4, ENSCJAP00000066152, ENSCJAP00000069713, ENSCJAP00000072396, ERVMER34-1, ERVV-2-2, ENSCJAP00000075811, ENSCJAP00000078048, ENSCJAP00000078223, ENSCJAP00000078432
Mixed, incl. Polo-like kinase mediated events, and Murine leukemia virus integrase, C-terminal: MYBL1, LIN54, LIN37, LIN9, TESMIN, MYBL2, FOXM1, RTL6, RTL9, LOC100403549, LIN52, RBBP4, ENSCJAP00000072396, ERVMER34-1, ERVV-2-2, ENSCJAP00000075811, ENSCJAP00000078223, ENSCJAP00000078432
Polo-like kinase mediated events, and CRC domain: MYBL1, LIN54, LIN37, LIN9, TESMIN, MYBL2, FOXM1, LIN52, RBBP4, ERVMER34-1, ERVV-2-2
Polo-like kinase mediated events: LIN54, LIN37, LIN9, LIN52, RBBP4
PNMA, and PKHG1/2/3, pleckstrin homology (PH) domain: H9KX13_CALJA, H9KX14_CALJA, PLEKHG2, ZCCHC12, ARHGAP33, ZCCHC18
Mixed, incl. Lactose permease-like, and Protein of unknown function DUF716: MFSD2A, TESK1, SAMD15, SBK2, TEDDM1, ERVFRD-1, ENSCJAP00000074078
Mixed, incl. Protein tyrosine/threonine phosphatase activity, and Wiskott Aldrich syndrome homology region 2: ZNF609, INF2, DUSP9-2, ZNF124, ZKSCAN1, ZFYVE21, PPP1R13B, F6SXV0_CALJA, SHPRH, ENSCJAP00000067517, ENSCJAP00000070579, RASSF8, ENSCJAP00000073137, DUSP9
Protein tyrosine/threonine phosphatase activity, and Phosphatidylinositol 3-kinase regulatory subunit binding: DUSP9-2, ZNF124, ZKSCAN1, ENSCJAP00000067517, DUSP9
Mixed, incl. Apoptosis-stimulating of p53 protein 1/2, and Apolipoprotein L: INF2, ZFYVE21, PPP1R13B, F6SXV0_CALJA, RASSF8, ENSCJAP00000073137
Mixed, incl. Protein ADP-ribosylation, and Protein de-ADP-ribosylation: ZC3H12B, ADPRHL2, FAIM, OARD1, PARP4, MACROD2, PARP3, GZMB, APLF, PARP16, MVP, APTX, TOGARAM2, TMEM222, TEP1, PARP2, LOC100399369, BCCIP, ZC3HAV1L, PARP12, PARP6, F6REP8_CALJA, GRINA, SOCS6, NUDT16L1, CCDC184, ZNF280D, ZNF184, CHFR, MTFP1, OBI1, MACROD1, C1QTNF6, PARP11, PARP1, PARP10, PARG, MYCT1
Mixed, incl. Protein ADP-ribosylation, and Protein de-ADP-ribosylation: ZC3H12B, ADPRHL2, FAIM, OARD1, PARP4, MACROD2, PARP3, GZMB, APLF, PARP16, MVP, APTX, TOGARAM2, TEP1, PARP2, LOC100399369, BCCIP, ZC3HAV1L, PARP12, PARP6, GRINA, CCDC184, ZNF280D, ZNF184, CHFR, OBI1, MACROD1, PARP11, PARP1, PARP10, PARG, MYCT1
Mixed, incl. Protein auto-ADP-ribosylation, and Protein de-ADP-ribosylation: ZC3H12B, ADPRHL2, OARD1, PARP4, MACROD2, PARP3, GZMB, APLF, PARP16, MVP, APTX, TEP1, PARP2, LOC100399369, BCCIP, ZC3HAV1L, PARP6, GRINA, CHFR, MACROD1, PARP11, PARP1, PARP10, PARG, MYCT1
